# Brsk1
Organism: Mus musculus (translated from human by orthology)
Modification: phosphorylation
Evidence: text mining, prediction, high-throughput screens or automatic expansion of pathway diagrams; not curated as such by hand; the effect may be indirect
Protein name: Serine/threonine-protein kinase BRSK1

Proteins and sites reported downstream:
- Mapt: Ser554 [NCI-PID, REACH, Sparser; PMID 15705853, 17482548, 23583109, 27768972]